Sulfate assimilation in Penicillium ucsense

Class: Sulfur metabolism. Proteins placed by automatic annotation (unreviewed entries).

Member: adenylyl-sulfate kinase (EC 2.7.1.25). Genes: PECM_006701 (A0A8J8W1M6)
  adenosine 5'-phosphosulfate + ATP = 3'-phosphoadenylyl sulfate + ADP + H(+) [RHEA:24152]
